Methylglyoxal degradation in Morella rubra

Class: Secondary metabolite metabolism. Proteins placed by automatic annotation (unreviewed entries).

Sub-pathway: (R)-lactate from methylglyoxal
Step 1 of 2: lactoylglutathione lyase (EC 4.4.1.5). Genes: CJ030_MR0G006928 (A0A6A1UJJ5), CJ030_MR0G006923 (A0A6A1UN76), CJ030_MR4G025849 (A0A6A1VQW6), CJ030_MR2G025892 (A0A6A1WDJ5), CJ030_MR1G005986 (A0A6A1WNN7)
  (R)-S-lactoylglutathione = methylglyoxal + glutathione [RHEA:19069]
